Teichoic acid biosynthesis in Desulforamulus reducens MI-1

Class: Cell wall biogenesis. Proteins placed by automatic annotation (unreviewed entries).

Member: N-acetylglucosaminyldiphosphoundecaprenol N-acetyl-beta-D-mannosaminyltransferase (EC 2.4.1.187). Genes: Dred_3113 (A4J962)
  UDP-N-acetyl-alpha-D-mannosamine + N-acetyl-alpha-D-glucosaminyl-di-trans,octa-cis-undecaprenyl diphosphate = N-acetyl-beta-D-mannosaminyl-(1->4)-N-acetyl-alpha-D-glucosaminyl di-trans,octa-cis-undecaprenyl diphosphate + UDP + H(+) [RHEA:16053]
